One subsystem of EMBL GEMs Alkalimonas amylolytica CGMCC 1 3430, a genome-scale metabolic model of Alkalimonas amylolytica CGMCC 1 3430: 13 reactions and 28 genes.
The model file names no subsystems; reactions are grouped by the subsystem or pathway that their identifiers have in BiGG, VMH, KEGG or MetaCyc, so a group may be only a fragment of its pathway.

1. Alanyl aminopeptidase (cys-gly), EC 3.4.13.18
   Cys-Gly + H2O => L-Cysteine + Glycine  (cytosol)
   Genes: WP_091337914.1 or WP_091338158.1 or WP_091338294.1 or WP_091339982.1

2. Cysteine Desulfhydrase, EC 4.4.1.8
   L-Cysteine + H2O => Hydrogen sulfide + Ammonium + Pyruvate  (cytosol)
   Genes: WP_091343833.1 or WP_091344508.1 or WP_091345130.1

3. Cysteine synthase, EC 2.5.1.65
   O-Acetyl-L-serine + Hydrogen sulfide => Acetate + L-Cysteine + H+  (cytosol)
   Genes: WP_091340962.1 or WP_091345370.1

4. Cysteine desulfurase
   L-Cysteine => L-Alanine + Sulfur  (cytosol)
   Genes: WP_091337914.1

5. Sulfate adenyltransferase, EC 2.7.7.4
   ATP + GTP + H2O + Sulfate => Adenosine 5'-phosphosulfate + GDP + Phosphate + Diphosphate  (cytosol)
   Genes: WP_091344842.1 or (WP_091340841.1 and WP_091340843.1) or (WP_091342934.1 and WP_091342936.1)

6. Adenylyl-sulfate kinase, EC 2.7.1.25
   Adenosine 5'-phosphosulfate + ATP => ADP + H+ + 3'-Phosphoadenylyl sulfate  (cytosol)
   Genes: WP_091342179.1 or WP_091342932.1

7. Phosphoadenylyl-sulfate reductase (thioredoxin), EC 1.8.4.8
   3'-Phosphoadenylyl sulfate + Reduced thioredoxin => 2 H+ + Adenosine 3',5'-bisphosphate + Sulfite + Oxidized thioredoxin  (cytosol)
   Genes: WP_091342956.1 or WP_091343963.1 or (WP_091342731.1 and WP_091342956.1) or (WP_091342956.1 and WP_091343963.1)

8. 3',5'-bisphosphate nucleotidase, EC 3.1.3.7
   H2O + Adenosine 3',5'-bisphosphate => AMP + Phosphate  (cytosol)
   Genes: WP_091342930.1

9. Sulfite reductase  NADPH2, EC 1.8.1.2
   5 H+ + 3 NADPH + Sulfite => 3 H2O + Hydrogen sulfide + 3 NADP+  (cytosol)
   Genes: WP_091342736.1 or (WP_091342958.1 and WP_091342960.1)

10. Phosphoadenylyl-sulfate reductase (glutaredoxin), EC 1.8.4.8
   Glutaredoxin (reduced) + 3'-Phosphoadenylyl sulfate => Glutaredoxin (oxidized) + 2 H+ + Adenosine 3',5'-bisphosphate + Sulfite  (cytosol)
   Genes: WP_091338924.1 or WP_091342956.1 or WP_091344579.1 or (WP_091338924.1 and WP_091342956.1) or (WP_091342956.1 and WP_091344579.1)

11. Serine O-acetyltransferase, EC 2.3.1.30
   Acetyl-CoA + L-Serine <=> O-Acetyl-L-serine + CoA  (cytosol)
   Genes: WP_091341553.1 or WP_091344071.1

12. O-acetyl-L-serine sulfhydrylase, EC 2.5.1.47
   O-Acetyl-L-serine + Thiosulfate => Acetate + S-Sulfo-L-cysteine  (cytosol)
   Genes: WP_091341836.1 or WP_091345370.1

13. S-sulfo-L-cysteine sulfite lyase
   2 Reduced glutathione + S-Sulfo-L-cysteine => L-Cysteine + Oxidized glutathione + H+ + Sulfite  (cytosol)

Genes: WP_091342179.1, WP_091342932.1, WP_091337914.1, WP_091338158.1, WP_091338294.1, WP_091339982.1, WP_091342930.1, WP_091343833.1, WP_091344508.1, WP_091345130.1, WP_091340962.1, WP_091345370.1, WP_091342956.1, WP_091343963.1, WP_091342731.1, WP_091338924.1, WP_091344579.1, WP_091344842.1, WP_091340841.1, WP_091340843.1, WP_091342934.1, WP_091342936.1, WP_091341553.1, WP_091344071.1, WP_091341836.1, WP_091342736.1, WP_091342958.1, WP_091342960.1

Subsystem: Cysteine Metabolism